methyl indole-3-acetate interconversion

Organism: Capsella grandiflora
Source: CgrandifloraCyc enzyme list, placed on PMN pathways by enzyme name (computationally predicted pathway/genome database)

Reaction steps:
1. S-adenosyl-L-methionine + (indol-3-yl)acetate => methyl (indol-3-yl)acetate + S-adenosyl-L-homocysteine (EC 2.1.1.278; RXN-9825)
   enzyme: indole-3-acetate carboxyl methyltransferase, encoded by Cagra.2897s0020
   follows step 2
2. methyl (indol-3-yl)acetate + H2O => (indol-3-yl)acetate + methanol (EC 3.1.1.1; RXN0A-10711)
   enzyme: carboxylesterase, encoded by Cagra.3166s0038, Cagra.1155s0001, Cagra.0664s0039, Cagra.6845s0053, Cagra.0769s0009, Cagra.0769s0011, Cagra.0769s0015, Cagra.0769s0016, Cagra.4239s0010, Cagra.21374s0001, Cagra.12401s0001, Cagra.4354s0025, Cagra.4354s0029, Cagra.4003s0009, Cagra.0228s0021, Cagra.28035s0001, Cagra.3364s0018, Cagra.0147s0033, Cagra.0134s0013, Cagra.0134s0014, Cagra.0084s0052, Cagra.1036s0064, Cagra.0501s0001, Cagra.4739s0011, Cagra.4739s0012, Cagra.0050s0139, Cagra.2481s0009, Cagra.2481s0010, Cagra.0086s0050, Cagra.2179s0025, Cagra.8996s0011, Cagra.0998s0012, Cagra.1952s0033, Cagra.2117s0007, Cagra.0799s0064
   enzyme: Carboxylesterase, encoded by Cagra.0926s0010, Cagra.0537s0009, Cagra.2240s0009, Cagra.0891s0025, Cagra.1721s0005, Cagra.1721s0007, Cagra.1721s0008, Cagra.1721s0009, Cagra.1721s0010, Cagra.20846s0001, Cagra.4909s0024, Cagra.4909s0025, Cagra.5494s0001, Cagra.8632s0010

Genes (50): Cagra.2897s0020, Cagra.3166s0038, Cagra.1155s0001, Cagra.0926s0010, Cagra.0537s0009, Cagra.0664s0039, Cagra.2240s0009, Cagra.6845s0053, Cagra.0769s0009, Cagra.0769s0011, Cagra.0769s0015, Cagra.0769s0016, Cagra.0891s0025, Cagra.4239s0010, Cagra.1721s0005, Cagra.1721s0007, Cagra.1721s0008, Cagra.1721s0009, Cagra.1721s0010, Cagra.21374s0001, Cagra.12401s0001, Cagra.4354s0025, Cagra.4354s0029, Cagra.4003s0009, Cagra.0228s0021, Cagra.28035s0001, Cagra.3364s0018, Cagra.0147s0033, Cagra.0134s0013, Cagra.0134s0014, Cagra.0084s0052, Cagra.20846s0001, Cagra.1036s0064, Cagra.0501s0001, Cagra.4739s0011, Cagra.4739s0012, Cagra.0050s0139, Cagra.2481s0009, Cagra.2481s0010, Cagra.0086s0050, Cagra.2179s0025, Cagra.4909s0024, Cagra.4909s0025, Cagra.8996s0011, Cagra.0998s0012, Cagra.1952s0033, Cagra.2117s0007, Cagra.5494s0001, Cagra.8632s0010, Cagra.0799s0064

Identifier: PWY0A-6303
Synonyms: MeIAA interconversion; Methyl IAA biosynthesis; MeIAA biosynthesis
Pathway class: Auxin Biosynthesis
Linked pathways: (indol-3-yl)acetate -> indole-3-acetate biosynthesis II
Evidence in the reference record: experimental
References: PMID 16169896, 18467465, 19369216

Summary (from the reference record of this pathway):
Indole-3-acetic acid (IAA) is an abundant form of the potent phytohormone auxin. It affects many aspects of plant growth and development and also participates in responses to biotic and abiotic stimuli [PMID 15749753, 18541211]. IAA can be conjugated to a number of small molecules, including sugars and amino acids and it can be modified with additional functional groups, including a methyl group. All of these additions, including methylation, can affect the biological activity and biochemical properties of this important hormone [PMID 15749753]. The biological relevance of methyl IAA (MeIAA) is still under investigation. The addition of a methyl group to IAA converts it from an acid to a nonpolar compound and should enable it to cross membranes more easily. [PMID 18467465]. Some experiments suggest that MeIAA is an inactive form of IAA [PMID 18467465]. On the other hand, several studies have shown that the exogenous application of MeIAA can cause auxin-like phenotypic changes in plants, and, in some cases, the phenotypes are even stronger than when IAA is applied directly [PMID 16169896, 17926040]. Therefore, if MeIAA is inactive, this suggests that plants must have adequate levels of MeIAA methylesterase activity to convert exogenously applied MeIAA to IAA. Endogenous MeIAA, like methyl salicylate [PMID 17916738], may be a transport form of the hormone that is moved from its site of production to a site of auxin activity and then transformed into active IAA by methylesterases [PMID 18467465]. MeIAA is difficult to detect in plants [PMID 16169896, 18467465], and this compound only accumulates at very low levels in Arabidopsis [PMID 18367217] however it has been observed in a number of plant species (catalogued in KNApSAcK). In addition, the phenotypic effects caused by changes the levels of IAMT or MES activity in plants argue that this pathway is important for normal plant growth and development [PMID 16169896, 18467465]. Additional work will be needed to clarify the biological role of MeIAA and to identify the taxonomic distribution of this pathway that can reversibly methylate an important regulator of plant growth, development, and environmental response. Please note: Neither MeIAA nor MeIAA methylesterase activity have been experimentally verified in Populus trichocarpa or Picea glauca even though both have active IAA methyltransferases [PMID 17499822, 19369216]. However, it seems likely that the back reaction occurs. Notably, Populus trichocarpa and other Picea species do have predicted proteins with high similarity to the MeIAA methylesterase from Arabidopsis.
